Pathway: Peroxisome - Mycolicibacterium arabiense
KEGG pathway marz04146
Organism: Mycolicibacterium arabiense (Prokaryotes > Bacteria > Actinomycetota > Mycolicibacterium)
Projected from a reference pathway through KEGG orthologs, so not all of it need apply to this organism.
Class: Cellular Processes > Transport and catabolism

[Genes]
  MARA_54710: alpha-methylacyl-CoA racemase [K01796; EC 5.1.99.4]
  MARA_60710: acyl-CoA oxidase [K00232; EC 1.3.3.6]
  MARA_05140: long-chain-fatty-acid--CoA ligase [K01897; EC 6.2.1.3]
  MARA_57490: acyl-CoA synthetase [K01897; EC 6.2.1.3]
  nudC (MARA_23470): NADH pyrophosphatase [K03426; EC 3.6.1.22]
  MARA_61300: flavoprotein [K00803; EC 2.5.1.26]
  MARA_15470: amino acid oxidase [K00273; EC 1.4.3.3]
  MARA_26110: isocitrate dehydrogenase, NADP-dependent [K00031; EC 1.1.1.42]
  MARA_22730: hydroxymethylglutaryl-CoA lyase [K01640; EC 4.1.3.4]
  katA_1 (MARA_39930): catalase [K03781; EC 1.11.1.6]
  MARA_41640: catalase-related peroxidase [K03781; EC 1.11.1.6]
  katA_2 (MARA_45850): catalase [K03781; EC 1.11.1.6]
  sodC (MARA_32190): superoxide dismutase [Cu-Zn] [K04565; EC 1.15.1.1]
  MARA_43980: superoxide dismutase [K04564; EC 1.15.1.1]
